A KEGG organism pathway
Organism: Thermoanaerobacterium saccharolyticum (Prokaryotes > Bacteria > Clostridia > Thermoanaerobacterium)
Genes are placed on KEGG's reference pathway by orthology. The organism may not use every step.

Genes
* Tsac_0148: glycoside hydrolase family 2 TIM barrel [K01190; EC 3.2.1.23]
* Tsac_2322: Beta-galactosidase trimerisation domain protein [K01190; EC 3.2.1.23]
* Tsac_1262: glycoside hydrolase family 2 sugar binding protein [K01192; EC 3.2.1.25]
* Tsac_1275: glycoside hydrolase family 29 (alpha-L-fucosidase) [K01206; EC 3.2.1.51]

This pathway is Other glycan degradation - Thermoanaerobacterium saccharolyticum.
KEGG pathway tsh00511
Class: Metabolism > Glycan biosynthesis and metabolism
